Organism: Pandion haliaetus. Proteins placed by automatic annotation (unreviewed entries).

Other members. Genes: Pisd (PANHAL_R01304, A0A7L2WJV0), Pcyt2 (PANHAL_R12205, A0A7L2WN53)

Pathway: phosphatidylethanolamine biosynthesis (phospholipid metabolism) in Pandion haliaetus.
